UMP biosynthesis via salvage pathway in Ectopseudomonas guguanensis

Class: Pyrimidine metabolism. Proteins placed by automatic annotation (unreviewed entries).

Sub-pathway: UMP from uracil
Step 1 of 1: uracil phosphoribosyltransferase (EC 2.4.2.9). Genes: upp (SAMN05216213_102109, A0A1H0MJN7)
  UMP + diphosphate = 5-phospho-alpha-D-ribose 1-diphosphate + uracil [RHEA:13017]
